# Ribosome - Nanorana parkeri (Xizang Plateau frog)
KEGG pathway npr03010
Organism: Nanorana parkeri (Xizang Plateau frog) (Eukaryotes > Animals > Amphibians > Anura)
Genes are placed on KEGG's reference pathway by orthology. The organism may not use every step.
Class: Genetic Information Processing > Translation

[Genes]
* MRPL1 (108804437): large subunit ribosomal protein L1 [K02863]
* MRPL10 (108794537): large subunit ribosomal protein L10 [K02864]
* RPL10A (108792784): large subunit ribosomal protein L10Ae [K02865]
* 108796002: large subunit ribosomal protein L10Ae [K02865]
* RPL10 (108789231): large subunit ribosomal protein L10e [K02866]
* MRPL11 (108784129): large subunit ribosomal protein L11 [K02867]
* RPL11 (108793532): large subunit ribosomal protein L11e [K02868]
* 108789356: large subunit ribosomal protein L12e [K02870]
* MRPL13 (108784505): large subunit ribosomal protein L13 [K02871]
* RPL13A (108785409): large subunit ribosomal protein L13Ae [K02872]
* MRPL14 (108799867): large subunit ribosomal protein L14 [K02874]
* RPL14 (108791128): large subunit ribosomal protein L14e [K02875]
* MRPL15 (108795942): large subunit ribosomal protein L15 [K02876]
* RPL15 (108798334): large subunit ribosomal protein L15e [K02877]
* MRPL16 (108797713): large subunit ribosomal protein L16 [K02878]
* MRPL17 (108796739): large subunit ribosomal protein L17 [K02879]
* 108786420: large subunit ribosomal protein L17e [K02880]
* MRPL18 (108792703): large subunit ribosomal protein L18 [K02881]
* RPL18A (108792580): large subunit ribosomal protein L18Ae [K02882]
* RPL18 (108804669): large subunit ribosomal protein L18e [K02883]
* MRPL19 (108803633): large subunit ribosomal protein L19 [K02884]
* RPL19 (108790730): large subunit ribosomal protein L19e [K02885]
* MRPL2 (108796460): large subunit ribosomal protein L2 [K02886]
* MRPL20 (108784328): large subunit ribosomal protein L20 [K02887]
* MRPL21 (108795866): large subunit ribosomal protein L21 [K02888]
* RPL21 (108799472): large subunit ribosomal protein L21e [K02889]
* MRPL22 (108799274): large subunit ribosomal protein L22 [K02890]
* RPL22 (108783813): large subunit ribosomal protein L22e [K02891]
* RPL22L1 (108784837): large subunit ribosomal protein L22e [K02891]
* MRPL23 (108792001): large subunit ribosomal protein L23 [K02892]
* RPL23A (108785842): large subunit ribosomal protein L23Ae [K02893]
* RPL23 (108802117): large subunit ribosomal protein L23e [K02894]
* MRPL24 (108802945): large subunit ribosomal protein L24 [K02895]
* RSL24D1 (108787879): large subunit ribosomal protein L24e [K02896]
* RPL24 (108794264): large subunit ribosomal protein L24e [K02896]
* RPL26L1 (108788756): large subunit ribosomal protein L26e [K02898]
* MRPL27 (108796397): large subunit ribosomal protein L27 [K02899]
* RPL27A (108797035): large subunit ribosomal protein L27Ae [K02900]
* RPL27 (108789988): large subunit ribosomal protein L27e [K02901]
* MRPL28 (108795514): large subunit ribosomal protein L28 [K02902]
* RPL28 (108789533): large subunit ribosomal protein L28e [K02903]
* MRPL3 (108796616): large subunit ribosomal protein L3 [K02906]
* MRPL30 (108792346): large subunit ribosomal protein L30 [K02907]
* RPL30 (108786785): large subunit ribosomal protein L30e [K02908]
* RPL31 (108785117): large subunit ribosomal protein L31e [K02910]
* 108799997: large subunit ribosomal protein L31e [K02910]
* MRPL32 (108789564): large subunit ribosomal protein L32 [K02911]
* 108786019: large subunit ribosomal protein L32e [K02912]
* MRPL33 (108786342): large subunit ribosomal protein L33 [K02913]
* RPL34 (108799175): large subunit ribosomal protein L34e [K02915]
* MRPL35 (108799575): large subunit ribosomal protein L35 [K02916]
* RPL35A (108804679): large subunit ribosomal protein L35Ae [K02917]
* RPL35 (108800023): large subunit ribosomal protein L35e [K02918]
* RPL37A (108800787): large subunit ribosomal protein L37Ae [K02921]
* 108805056: large subunit ribosomal protein L37Ae [K02921]
* RPL37 (108790817): large subunit ribosomal protein L37e [K02922]
* RPL38 (108789784): large subunit ribosomal protein L38e [K02923]
* RPL39 (108799960): large subunit ribosomal protein L39e [K02924]
* RPL3L (108790866): large subunit ribosomal protein L3e [K02925]
* RPL3 (108798166): large subunit ribosomal protein L3e [K02925]
* MRPL4 (108803067): large subunit ribosomal protein L4 [K02926]
* UBA52 (108787840): ubiquitin-60S ribosomal protein L40 [K02927]
* 108805034: large subunit ribosomal protein L44e [K02929]
* RPL4 (108784080): large subunit ribosomal protein L4e [K02930]
* RPL5 (108799088): large subunit ribosomal protein L5e [K02932]
* RPL6 (108798017): large subunit ribosomal protein L6e [K02934]
* MRPL12 (108784761): large subunit ribosomal protein L7/L12 [K02935]
* RPL7A (108791559): 60S ribosomal protein L7a [K02936]
* RPL7 (108797558): large subunit ribosomal protein L7e [K02937]
* RPL8 (108786930): large subunit ribosomal protein L8e [K02938]
* MRPL9 (108797702): large subunit ribosomal protein L9 [K02939]
* RPL9 (108793766): large subunit ribosomal protein L9e [K02940]
* RPLP0 (108800098): large subunit ribosomal protein LP0 [K02941]
* RPLP1 (108792770): large subunit ribosomal protein LP1 [K02942]
* MRPS10 (108784852): small subunit ribosomal protein S10 [K02946]
* RPS10 (108790371): small subunit ribosomal protein S10e [K02947]
* MRPS11 (108796889): small subunit ribosomal protein S11 [K02948]
* RPS11 (108784261): small subunit ribosomal protein S11e [K02949]
* MRPS12 (108804981): small subunit ribosomal protein S12 [K02950]
* RPS13 (108800794): small subunit ribosomal protein S13e [K02953]
* MRPS14 (108786292): small subunit ribosomal protein S14 [K02954]
* RPS14 (108786314): small subunit ribosomal protein S14e [K02955]
* MRPS15 (108804723): small subunit ribosomal protein S15 [K02956]
* RPS15A (108799181): small subunit ribosomal protein S15Ae [K02957]
* RPS15 (108793486): small subunit ribosomal protein S15e [K02958]
* MRPS16 (108783938): small subunit ribosomal protein S16 [K02959]
* RPS16 (108784185): small subunit ribosomal protein S16e [K02960]
* MRPS17 (108799192): small subunit ribosomal protein S17 [K02961]
* RPS17 (108798656): small subunit ribosomal protein S17e [K02962]
* MRPS18C (108794870): small subunit ribosomal protein S18 [K02963]
* MRPS18A (108802488): small subunit ribosomal protein S18 [K02963]
* RPS18 (108788380): small subunit ribosomal protein S18e [K02964]
* RPS19 (108802792): small subunit ribosomal protein S19e [K02966]
* MRPS2 (108790226): small subunit ribosomal protein S2 [K02967]
* RPS20 (108789962): small subunit ribosomal protein S20e [K02969]
* MRPS21 (108789808): small subunit ribosomal protein S21 [K02970]
* RPS21 (108789898): small subunit ribosomal protein S21e [K02971]
* RPS23 (108787610): small subunit ribosomal protein S23e [K02973]
* 108796270: small subunit ribosomal protein S24e [K02974]
* RPS24 (108800542): small subunit ribosomal protein S24e [K02974]
* RPS27A (108793389): ubiquitin-40S ribosomal protein S27a [K02977]
* RPS27L (108784064): small subunit ribosomal protein S27e [K02978]
* RPS28 (108794330): small subunit ribosomal protein S28e [K02979]
* RPS29 (108786873): small subunit ribosomal protein S29e [K02980]
* 108798107: small subunit ribosomal protein S29e [K02980]
* RPS2 (108790853): small subunit ribosomal protein S2e [K02981]
* FAU (108785246): ubiquitin-like protein fubi and ribosomal protein S30 [K02983]
* 108797912: ubiquitin-like protein FUBI [K02983]
* RPS3A (108794155): small subunit ribosomal protein S3Ae [K02984]
* RPS3 (108796046): 40S ribosomal protein S3 [K02985]
* RPS4X (108793346): small subunit ribosomal protein S4e [K02987]
* MRPS5 (108788919): small subunit ribosomal protein S5 [K02988]
* RPS5 (108799682): small subunit ribosomal protein S5e [K02989]
* MRPS6 (108785965): small subunit ribosomal protein S6 [K02990]
* RPS6 (108787341): small subunit ribosomal protein S6e [K02991]
* MRPS7 (108791162): small subunit ribosomal protein S7 [K02992]
* RPS7 (108790283): small subunit ribosomal protein S7e [K02993]
* 108801435: small subunit ribosomal protein S8e [K02995]
* MRPS9 (108792241): small subunit ribosomal protein S9 [K02996]
* RPS9 (108794938): small subunit ribosomal protein S9e [K02997]
* RPSA (108793705): small subunit ribosomal protein SAe [K02998]
* RACK1 (108789920): receptor of activated protein C kinase 1 [K14753]
* MRPL58 (108796988): peptidyl-tRNA hydrolase ICT1 (large subunit ribosomal protein L58) [K15033; EC 3.1.1.29]
* MRPS18B (108790393): small subunit ribosomal protein S18b, mitochondrial [K16174]
* AURKAIP1 (108784327): aurora kinase A-interacting protein (small subunit ribosomal protein S38) [K16830]
* MRPS22 (108801682): small subunit ribosomal protein S22 [K17401]
* MRPS23 (108794720): small subunit ribosomal protein S23 [K17402]
* MRPS24 (108785599): small subunit ribosomal protein S24 [K17403]
* MRPS25 (108786014): small subunit ribosomal protein S25 [K17404]
* MRPS27 (108788477): small subunit ribosomal protein S27 [K17406]
* MRPS28 (108787865): small subunit ribosomal protein S28 [K17407]
* DAP3 (108794230): small subunit ribosomal protein S29 [K17408]
* MRPS30 (108796566): small subunit ribosomal protein S30 [K17409]
* MRPS31 (108787020): small subunit ribosomal protein S31 [K17410]
* MRPS33 (108793041): small subunit ribosomal protein S33 [K17411]
* MRPS34 (108783722): small subunit ribosomal protein S34 [K17412]
* MRPS35 (108804605): small subunit ribosomal protein S35 [K17413]
* KGD4 (108797607): small subunit ribosomal protein S36 [K17414]
* MRPL37 (108793061): large subunit ribosomal protein L37 [K17418]
* MRPL38 (108796855): large subunit ribosomal protein L38 [K17419]
* MRPL39 (108792091): large subunit ribosomal protein L39 [K17420]
* MRPL41 (108789367): large subunit ribosomal protein L41 [K17422]
* MRPL42 (108790057): large subunit ribosomal protein L42 [K17423]
* MRPL43 (108794996): large subunit ribosomal protein L43 [K17424]
* MRPL44 (108796822): large subunit ribosomal protein L44 [K17425; EC 3.1.26.-]
* MRPL46 (108796890): large subunit ribosomal protein L46 [K17427]
* MRPL47 (108785754): large subunit ribosomal protein L47 [K17428]
* MRPL48 (108800573): large subunit ribosomal protein L48 [K17429]
* MRPL49 (108785261): large subunit ribosomal protein L49 [K17430]
* MRPL51 (108796004): large subunit ribosomal protein L51 [K17432]
* MRPL52 (108786763): large subunit ribosomal protein L52 [K17433]
* MRPL53 (108796508): large subunit ribosomal protein L53 [K17434]
* MRPL54 (108791669): large subunit ribosomal protein L54 [K17435]
* MRPL55 (108788776): large subunit ribosomal protein L55 [K17436]
* PTCD3 (108796881): pentatricopeptide repeat domain-containing protein 3 (small subunit ribosomal protein S39) [K17659]
